ESR2
Organism: Homo sapiens
Modification: phosphorylation
Evidence: text mining, prediction, high-throughput screens or automatic expansion of pathway diagrams; not curated as such by hand; the effect may be indirect
Protein name: Estrogen receptor beta

Proteins and sites reported downstream:
- ESR1: Ser118 [REACH; PMID 20397301, 24707871, 29867480]
- ESR2: Tyr36 [REACH; PMID 33462142]
- MAPK11: Thr180 [NCI-PID; PMID 17535799]; Tyr182 [NCI-PID; PMID 17535799]
- NOS3: Ser1177 [NCI-PID; PMID 11981029]